Organism: Glycomyces sambucus. Proteins placed by automatic annotation (unreviewed entries).

Member: glycine hydroxymethyltransferase (EC 2.1.2.1). Genes: glyA (SAMN05216298_2560, A0A1G9H1V1)
  (6R)-5,10-methylene-5,6,7,8-tetrahydrofolate + glycine + H2O = (6S)-5,6,7,8-tetrahydrofolate + L-serine [RHEA:15481]
Member: methylenetetrahydrofolate reductase (NADH) (EC 1.5.1.54); methylenetetrahydrofolate reductase [NAD(P)H] (EC 1.5.1.20). Genes: SAMN05216298_5150 (A0A1G9MS94)
  (6S)-5-methyl-5,6,7,8-tetrahydrofolate + NAD(+) = (6R)-5,10-methylene-5,6,7,8-tetrahydrofolate + NADH + H(+) [RHEA:19821]
Member: methylenetetrahydrofolate dehydrogenase (NADP(+)) (EC 1.5.1.5); methenyltetrahydrofolate cyclohydrolase (EC 3.5.4.9). Genes: folD (SAMN05216298_1020, A0A1G9DPF2)
  (6R)-5,10-methylene-5,6,7,8-tetrahydrofolate + NADP(+) = (6R)-5,10-methenyltetrahydrofolate + NADPH [RHEA:22812]
  (6R)-5,10-methenyltetrahydrofolate + H2O = (6R)-10-formyltetrahydrofolate + H(+) [RHEA:23700]

Pathway: tetrahydrofolate interconversion (one-carbon metabolism) in Glycomyces sambucus.
